EMBL GEMs Devosia chinhatensis IPL18: Aromatic Compounds Degradation, B Ketoadipate pathway
Organism: Devosia chinhatensis IPL18
5 reactions and 2 genes.
The model file names no subsystems; reactions are grouped by the subsystem or pathway that their identifiers have in BiGG, VMH, KEGG or MetaCyc, so a group may be only a fragment of its pathway.

1. Dehydroshikimate dehydratase (DHSKDH), EC 4.2.1.118
   3-Dehydroshikimate -> H2O + 3,4-Dihydroxybenzoate  (cytosol)

2. Protocatechuate 3 4 dioxygenase (PCADYOX), EC 1.13.11.3
   O2 + 3,4-Dihydroxybenzoate -> 2 H+ + Cis,cis-Butadiene-1,2,4-tricarboxylate  (cytosol)

3. MUCCY kt (MUCCY_kt), EC 5.5.1.2
   H+ + Cis,cis-Butadiene-1,2,4-tricarboxylate -> 4-Carboxymuconolactone  (cytosol)

4. 4CMLCL kt (4CMLCL_kt), EC 4.1.1.44
   H+ + 4-Carboxymuconolactone -> CO2 + 5-Oxo-4,5-dihydrofuran-2-acetate  (cytosol)
   Genes: WP_046103830.1

5. 3-oxoadipate enol-lactone hydrolase (OXOAEL), EC 3.1.1.24
   H2O + 5-Oxo-4,5-dihydrofuran-2-acetate -> H+ + 3-Oxoadipate  (cytosol)
   Genes: WP_052715959.1